Cysteine biosynthesis in Changpingibacter yushuensis JY-X040

Genome GCF_014041995.1 (Actinomycetota); 2 of 8 orthologous groups present.

- CysE, Serine acetyltransferase (COG1045; EC 2.3.1.30): H2O17_RS08495 (WP_182049293.1, 192 aa)
  L-serine + acetyl-CoA = O-acetyl-L-serine + CoA
- CysK, Cysteine synthase (COG0031; EC 2.5.1.47): H2O17_RS08490 (WP_182049292.1, 311 aa)
  O-acetyl-L-serine + hydrogen sulfide = L-cysteine + acetate
Not found in this genome: CysN (COG2895), MET3 (COG2046), CysC (COG0529), CysH (COG0175), CysJ (COG0369), CysI (COG0155)
